Exchange/demand reaction in Lachnospiraceae nov ERR2221161
Subsystem of AGORA2 Lachnospiraceae nov ERR2221161, a genome-scale metabolic model of Lachnospiraceae nov ERR2221161, version 2.01. It holds 108 reactions and 114 genes.
Reactions are grouped by the subsystem they have in other AGORA2 strains.

1. Demand for ATP, Cytosolic
   ATP + Water -> ADP + proton + hydrogenphosphate  (cytoplasm)

2. DNA replication
   -> DNA replication  (cytoplasm)
   Genes: unknown gene and ERR2221161.contigs.RAST.CDS.487 and ERR2221161.contigs.RAST.CDS.602 and ERR2221161.contigs.RAST.CDS.467 and ERR2221161.contigs.RAST.CDS.1981 and ERR2221161.contigs.RAST.CDS.848 and (ERR2221161.contigs.RAST.CDS.471 or ERR2221161.contigs.RAST.CDS.849) and (ERR2221161.contigs.RAST.CDS.2233 or ERR2221161.contigs.RAST.CDS.338 or ERR2221161.contigs.RAST.CDS.874) and ERR2221161.contigs.RAST.CDS.1518 and (ERR2221161.contigs.RAST.CDS.831 or ERR2221161.contigs.RAST.CDS.2241) and ERR2221161.contigs.RAST.CDS.536 and ERR2221161.contigs.RAST.CDS.2500 and (ERR2221161.contigs.RAST.CDS.2263 or ERR2221161.contigs.RAST.CDS.1647) and (ERR2221161.contigs.RAST.CDS.1992 or ERR2221161.contigs.RAST.CDS.1928 or ERR2221161.contigs.RAST.CDS.1680) and (ERR2221161.contigs.RAST.CDS.819 or ERR2221161.contigs.RAST.CDS.1759) and ERR2221161.contigs.RAST.CDS.472 and ERR2221161.contigs.RAST.CDS.721 and (ERR2221161.contigs.RAST.CDS.180 or ERR2221161.contigs.RAST.CDS.468) and ERR2221161.contigs.RAST.CDS.2470 and unknown gene and ERR2221161.contigs.RAST.CDS.1720 and ERR2221161.contigs.RAST.CDS.2499 and unknown gene

3. Protein biosynthesis
   -> Protein biosynthesis  (cytoplasm)
   Genes: ERR2221161.contigs.RAST.CDS.128 and ERR2221161.contigs.RAST.CDS.2447 and (ERR2221161.contigs.RAST.CDS.1887 or ERR2221161.contigs.RAST.CDS.1840) and ERR2221161.contigs.RAST.CDS.1085 and ERR2221161.contigs.RAST.CDS.1705 and ERR2221161.contigs.RAST.CDS.1459 and ERR2221161.contigs.RAST.CDS.135 and ERR2221161.contigs.RAST.CDS.140 and ERR2221161.contigs.RAST.CDS.875 and ERR2221161.contigs.RAST.CDS.124 and ERR2221161.contigs.RAST.CDS.150 and ERR2221161.contigs.RAST.CDS.1102 and ERR2221161.contigs.RAST.CDS.2461 and ERR2221161.contigs.RAST.CDS.508 and ERR2221161.contigs.RAST.CDS.2580 and ERR2221161.contigs.RAST.CDS.126 and ERR2221161.contigs.RAST.CDS.133 and ERR2221161.contigs.RAST.CDS.1328 and ERR2221161.contigs.RAST.CDS.820 and ERR2221161.contigs.RAST.CDS.2391 and ERR2221161.contigs.RAST.CDS.2279 and ERR2221161.contigs.RAST.CDS.123 and ERR2221161.contigs.RAST.CDS.132 and ERR2221161.contigs.RAST.CDS.122 and ERR2221161.contigs.RAST.CDS.127 and ERR2221161.contigs.RAST.CDS.1523 and ERR2221161.contigs.RAST.CDS.501 and ERR2221161.contigs.RAST.CDS.1011 and ERR2221161.contigs.RAST.CDS.2465 and ERR2221161.contigs.RAST.CDS.137 and unknown gene and ERR2221161.contigs.RAST.CDS.2253 and ERR2221161.contigs.RAST.CDS.129 and ERR2221161.contigs.RAST.CDS.1458 and ERR2221161.contigs.RAST.CDS.1093 and unknown gene and ERR2221161.contigs.RAST.CDS.1326 and ERR2221161.contigs.RAST.CDS.148 and ERR2221161.contigs.RAST.CDS.1084 and ERR2221161.contigs.RAST.CDS.121 and ERR2221161.contigs.RAST.CDS.120 and ERR2221161.contigs.RAST.CDS.111 and ERR2221161.contigs.RAST.CDS.130 and ERR2221161.contigs.RAST.CDS.2581 and ERR2221161.contigs.RAST.CDS.1722 and ERR2221161.contigs.RAST.CDS.2448 and ERR2221161.contigs.RAST.CDS.768 and ERR2221161.contigs.RAST.CDS.2571 and ERR2221161.contigs.RAST.CDS.818 and ERR2221161.contigs.RAST.CDS.138 and unknown gene and ERR2221161.contigs.RAST.CDS.2393 and ERR2221161.contigs.RAST.CDS.131 and ERR2221161.contigs.RAST.CDS.539 and ERR2221161.contigs.RAST.CDS.136 and unknown gene and (ERR2221161.contigs.RAST.CDS.1327 or ERR2221161.contigs.RAST.CDS.2164) and ERR2221161.contigs.RAST.CDS.694 and ERR2221161.contigs.RAST.CDS.16 and ERR2221161.contigs.RAST.CDS.406 and ERR2221161.contigs.RAST.CDS.146 and ERR2221161.contigs.RAST.CDS.125 and ERR2221161.contigs.RAST.CDS.139 and (ERR2221161.contigs.RAST.CDS.2280 or ERR2221161.contigs.RAST.CDS.1314) and ERR2221161.contigs.RAST.CDS.453 and ERR2221161.contigs.RAST.CDS.466 and ERR2221161.contigs.RAST.CDS.2474 and ERR2221161.contigs.RAST.CDS.1454 and ERR2221161.contigs.RAST.CDS.145 and ERR2221161.contigs.RAST.CDS.635 and ERR2221161.contigs.RAST.CDS.112 and ERR2221161.contigs.RAST.CDS.1074 and ERR2221161.contigs.RAST.CDS.134 and ERR2221161.contigs.RAST.CDS.1460 and ERR2221161.contigs.RAST.CDS.147 and ERR2221161.contigs.RAST.CDS.1081 and ERR2221161.contigs.RAST.CDS.1101

4. RNA transcription
   -> RNA transcription  (cytoplasm)
   Genes: unknown gene and ERR2221161.contigs.RAST.CDS.465 and ERR2221161.contigs.RAST.CDS.99 and ERR2221161.contigs.RAST.CDS.2471 and ERR2221161.contigs.RAST.CDS.2462 and ERR2221161.contigs.RAST.CDS.249 and unknown genes and ERR2221161.contigs.RAST.CDS.1696 and ERR2221161.contigs.RAST.CDS.98 and unknown gene and ERR2221161.contigs.RAST.CDS.896 and ERR2221161.contigs.RAST.CDS.149

Boundary reactions, cytoplasm, leaves the system: 4-Hydroxy-benzyl alcohol; 5-deoxyribose; Biotin.

Boundary reactions, cytoplasm, both ways: 4,5-dihydroxy-2,3-pentanedione; Produced biomass; Peptidoglycan polymer (n-1 subunits).

Boundary reactions, extracellular, both ways: meso-2,6-Diaminoheptanedioate; 4-hydroxybenzoate; Acetate; N-acetyl-D-glucosamine; L-alanine; L-alanyl-L-aspartate; L-alanyl-L-glutamine; L-alanyl-L-glutamate; L-alanylglycine; L-alanyl-L-histidine; L-alanyl-L-leucine; L-alanyl-L-threonine; L-arabinose; Arbutin; Biotin; calcium(2+); Cadmium; cellobiose; L-cysteinylglycine; Chloride; Carbon dioxide; Co2+; chromate; Cu2+; laurate; 2-deoxy-D-ribose; Fe2+; Fe3+; Folate; Formate; D-Fructose; Fumarate; D-Galactose; galactitol; D-Glucosamine; D-glucose; L-glutamine; L-glutamate; Glycyl-L-asparagine; Glycyl-L-aspartate; Gly-Cys; Glycyl-L-glutamine; Glycyl-L-glutamate; Glycylleucine; Glycyl-L-methionine; Glycylphenylalanine; Glycylproline; Glycyl-L-tyrosine; proton; Water; Hg2+; L-histidine; Hypoxanthine; L-isoleucine; potassium; D-lactate; Lactose; L-leucine; Maltose; Maltohexaose; maltotriose; D-Mannose; D-Methionine; L-methionine; L-methionyl-L-alanine; L-methionine-R-sulfoxide; L-Methionine Sulfoxide; magnesium; Mn2+; D-Mannitol; Menaquinone 7; Sodium; Ammonium; O2; octadecanoate (n-C18:0); Lead; L-phenylalanine; Protoheme; hydrogenphosphate; L-proline; Putrescine; D-ribose; Riboflavin; Salicin; D-glucitol; Siroheme; sulfate; Spermidine; Succinate; Sucrose; Thiamin; Trehalose; L-tryptophan; tetradecanoate (n-C14:0); L-tyrosine; uracil; L-valine; Zinc.

Genes: ERR2221161.contigs.RAST.CDS.487, ERR2221161.contigs.RAST.CDS.602, ERR2221161.contigs.RAST.CDS.467, ERR2221161.contigs.RAST.CDS.1981, ERR2221161.contigs.RAST.CDS.848, ERR2221161.contigs.RAST.CDS.471, ERR2221161.contigs.RAST.CDS.849, ERR2221161.contigs.RAST.CDS.2233, ERR2221161.contigs.RAST.CDS.338, ERR2221161.contigs.RAST.CDS.874, ERR2221161.contigs.RAST.CDS.1518, ERR2221161.contigs.RAST.CDS.831, ERR2221161.contigs.RAST.CDS.2241, ERR2221161.contigs.RAST.CDS.536, ERR2221161.contigs.RAST.CDS.2500, ERR2221161.contigs.RAST.CDS.2263, ERR2221161.contigs.RAST.CDS.1647, ERR2221161.contigs.RAST.CDS.1992, ERR2221161.contigs.RAST.CDS.1928, ERR2221161.contigs.RAST.CDS.1680, ERR2221161.contigs.RAST.CDS.819, ERR2221161.contigs.RAST.CDS.1759, ERR2221161.contigs.RAST.CDS.472, ERR2221161.contigs.RAST.CDS.721, ERR2221161.contigs.RAST.CDS.180, ERR2221161.contigs.RAST.CDS.468, ERR2221161.contigs.RAST.CDS.2470, ERR2221161.contigs.RAST.CDS.1720, ERR2221161.contigs.RAST.CDS.2499, ERR2221161.contigs.RAST.CDS.128, ERR2221161.contigs.RAST.CDS.2447, ERR2221161.contigs.RAST.CDS.1887, ERR2221161.contigs.RAST.CDS.1840, ERR2221161.contigs.RAST.CDS.1085, ERR2221161.contigs.RAST.CDS.1705, ERR2221161.contigs.RAST.CDS.1459, ERR2221161.contigs.RAST.CDS.135, ERR2221161.contigs.RAST.CDS.140, ERR2221161.contigs.RAST.CDS.875, ERR2221161.contigs.RAST.CDS.124, ERR2221161.contigs.RAST.CDS.150, ERR2221161.contigs.RAST.CDS.1102, ERR2221161.contigs.RAST.CDS.2461, ERR2221161.contigs.RAST.CDS.508, ERR2221161.contigs.RAST.CDS.2580, ERR2221161.contigs.RAST.CDS.126, ERR2221161.contigs.RAST.CDS.133, ERR2221161.contigs.RAST.CDS.1328, ERR2221161.contigs.RAST.CDS.820, ERR2221161.contigs.RAST.CDS.2391, ERR2221161.contigs.RAST.CDS.2279, ERR2221161.contigs.RAST.CDS.123, ERR2221161.contigs.RAST.CDS.132, ERR2221161.contigs.RAST.CDS.122, ERR2221161.contigs.RAST.CDS.127, ERR2221161.contigs.RAST.CDS.1523, ERR2221161.contigs.RAST.CDS.501, ERR2221161.contigs.RAST.CDS.1011, ERR2221161.contigs.RAST.CDS.2465, ERR2221161.contigs.RAST.CDS.137, ERR2221161.contigs.RAST.CDS.2253, ERR2221161.contigs.RAST.CDS.129, ERR2221161.contigs.RAST.CDS.1458, ERR2221161.contigs.RAST.CDS.1093, ERR2221161.contigs.RAST.CDS.1326, ERR2221161.contigs.RAST.CDS.148, ERR2221161.contigs.RAST.CDS.1084, ERR2221161.contigs.RAST.CDS.121, ERR2221161.contigs.RAST.CDS.120, ERR2221161.contigs.RAST.CDS.111, ERR2221161.contigs.RAST.CDS.130, ERR2221161.contigs.RAST.CDS.2581, ERR2221161.contigs.RAST.CDS.1722, ERR2221161.contigs.RAST.CDS.2448, ERR2221161.contigs.RAST.CDS.768, ERR2221161.contigs.RAST.CDS.2571, ERR2221161.contigs.RAST.CDS.818, ERR2221161.contigs.RAST.CDS.138, ERR2221161.contigs.RAST.CDS.2393, ERR2221161.contigs.RAST.CDS.131, ERR2221161.contigs.RAST.CDS.539, ERR2221161.contigs.RAST.CDS.136, ERR2221161.contigs.RAST.CDS.1327, ERR2221161.contigs.RAST.CDS.2164, ERR2221161.contigs.RAST.CDS.694, ERR2221161.contigs.RAST.CDS.16, ERR2221161.contigs.RAST.CDS.406, ERR2221161.contigs.RAST.CDS.146, ERR2221161.contigs.RAST.CDS.125, ERR2221161.contigs.RAST.CDS.139, ERR2221161.contigs.RAST.CDS.2280, ERR2221161.contigs.RAST.CDS.1314, ERR2221161.contigs.RAST.CDS.453, ERR2221161.contigs.RAST.CDS.466, ERR2221161.contigs.RAST.CDS.2474, ERR2221161.contigs.RAST.CDS.1454, ERR2221161.contigs.RAST.CDS.145, ERR2221161.contigs.RAST.CDS.635, ERR2221161.contigs.RAST.CDS.112, ERR2221161.contigs.RAST.CDS.1074, ERR2221161.contigs.RAST.CDS.134, ERR2221161.contigs.RAST.CDS.1460, ERR2221161.contigs.RAST.CDS.147, ERR2221161.contigs.RAST.CDS.1081, ERR2221161.contigs.RAST.CDS.1101, ERR2221161.contigs.RAST.CDS.465, ERR2221161.contigs.RAST.CDS.99, ERR2221161.contigs.RAST.CDS.2471, ERR2221161.contigs.RAST.CDS.2462, ERR2221161.contigs.RAST.CDS.249, ERR2221161.contigs.RAST.CDS.1696, ERR2221161.contigs.RAST.CDS.98, ERR2221161.contigs.RAST.CDS.896, ERR2221161.contigs.RAST.CDS.149